Deposition of new CENPA-containing nucleosomes at the centromere

Organism: Xenopus tropicalis
Source: Reactome R-XTR-606279; GO: CENP-A containing chromatin assembly (GO:0034080)

Inferred computationally, by protein orthology, from the curated human pathway; names of forms and residue numbers follow that pathway's proteins.

Evidence (PubMed): 19410544, 19410539, 19660450, 17339380, 19590885, 20080577, 19629040, 19410545

Parent pathway: Nucleosome assembly

Steps (the source gives no order):

1. Mis18 complex binds the centromere
Reaction: CCAN:DNA:CASC5 + Mis18 Complex -> CCAN:DNA:CASC5:Mis18 complex
Takes place in: nucleoplasm
Where:
  CCAN:DNA:CASC5 = complex of knl1, CCAN, DNA
  CCAN = complex of CENPM, CENPL, CENPC, CENPP, Ghost homologue of CENPQ, cenps, CENPO, CENPT, Ghost homologue of ITGB3BP, CENPK, CENPN, Ghost homologue of CENPW, Ghost homologue of STRA13, CENPH, CENPI, cenpu
  Mis18 Complex = complex of MIS18BP1, MIS18A, OIP5
  CCAN:DNA:CASC5:Mis18 complex = complex of CCAN:DNA:CASC5, Mis18 Complex
Evidence (PubMed): 15369671, 16622420, 17339379, 17199038

2. New CENPA-containing nucleosomes are deposited at the centromere
Reaction: 2 Histone H2B + 2 Histone H2A + CCAN:DNA:CASC5:Mis18 complex:HJURP complex:CENPA:H4 -> CCAN:DNA:CASC5:Mis18 complex:HJURP complex:CENPA nucleosome
Takes place in: nucleoplasm
Where:
  Histone H2B = any of h2bc11, Homologues of HIST3H2BB
  Homologues of HIST3H2BB = any of LOC100498553, LOC116411635, h2bc21, LOC100486870, h2bc11
  Histone H2A = any of h2ac17, Homologues of HIST1H2AB, Homologues of HIST1H2AJ, LOC100486672(2-129)
  Homologues of HIST1H2AB = any of LOC100487067(2-130), LOC100485548, LOC100487632(2-130), LOC116407737(2-130), h2ac13, LOC116411633, h2ax.2
  Homologues of HIST1H2AJ = any of LOC100487067(2-128), LOC100487632(2-128), LOC116407737(2-128)
  CCAN:DNA:CASC5:Mis18 complex:HJURP complex:CENPA:H4 = complex of HJURP:NPM1:RBBP4:RBBP7:RUVBL1:CENPA:H4, CCAN:DNA:CASC5:Mis18 complex
  HJURP:NPM1:RBBP4:RBBP7:RUVBL1:CENPA:H4 = complex of Ghost homologue of HJURP, NPM1, CENPA:H4 Tetramer, RUVBL1, RBBP7, RBBP4
  CENPA:H4 Tetramer = complex of 2 h4c3, 2 Ghost homologue of CENPA
  CCAN:DNA:CASC5:Mis18 complex:HJURP complex:CENPA nucleosome = complex of CCAN:DNA:CASC5, Centromeric Nucleosome, Mis18 Complex, HJURP:NPM1:RBBP4:RBBP7:RUVBL1
  Centromeric Nucleosome = complex of 2 h4c3, 2 Histone H2B, 2 Histone H2A, 2 Ghost homologue of CENPA
  HJURP:NPM1:RBBP4:RBBP7:RUVBL1 = complex of Ghost homologue of HJURP, NPM1, RUVBL1, RBBP7, RBBP4
Evidence (PubMed): 19398759, 21768289, 19410544, 20566683, 16622420, 20080577, 19410545, 17199038

Members (35): LOC100485548, LOC100486672, LOC100486870, LOC100487067, LOC100487632, LOC100498553, LOC116407737, LOC116411633, LOC116411635, cenpc, cenph, cenpi, cenpk, cenpl, cenpm, cenpn, cenpo, cenpp, cenps, cenpt, cenpu, h2ac13, h2ac17, h2ax.2, h2bc11, h2bc21, h4c3, knl1, mis18a, mis18bp1, npm1, oip5, rbbp4, rbbp7, ruvbl1